phaeogem Fistulifera solaris: L-lysine biosynthesis II
Organism: Fistulifera solaris
6 reactions and 15 genes.

- L-aspartate 4-semialdehyde + phosphate + NADP+ <=> L-aspartyl-4-phosphate + NADPH + H+ in the cytosol. aspartate-semialdehyde dehydrogenase, encoded by FisN_14Lu089.
- L-aspartate + ATP => L-aspartyl-4-phosphate + ADP in the cytosol. bifunctional aspartokinase / homoserine dehydrogenase 1, encoded by (FisN_15Lh161 and FisN_15Hh161) or (FisN_17Lh303 and FisN_17Hh303) or (FisN_33Hh028 and FisN_33Lh028).
- L,L-diaminopimelate <=> meso-diaminopimelate in the cytosol. diaminopimelate epimerase, encoded by FisN_8Hh287 and FisN_8Lh287.
- meso-diaminopimelate + H+ => L-lysine + CO2 in the cytosol. diaminopimelate decarboxylase, encoded by FisN_6Lh099 and FisN_6Hh099.
- pyruvate + L-aspartate 4-semialdehyde => (2S,4S)-4-hydroxy-2,3,4,5-tetrahydrodipicolinate + H2O + H+ in the cytosol. 4-hydroxy-tetrahydrodipicolinate synthase, encoded by FisN_9Hh403 and FisN_9Lh403.
- (2S,4S)-4-hydroxy-2,3,4,5-tetrahydrodipicolinate + NAD(P)H + H+ => (S)-2,3,4,5-tetrahydrodipicolinate + NAD(P)+ + H2O in the cytosol. 4-hydroxy-tetrahydrodipicolinate reductase, encoded by FisN_1Hh691 and FisN_1Lh691.

Genes: FisN_14Lu089, FisN_15Lh161, FisN_15Hh161, FisN_17Lh303, FisN_17Hh303, FisN_33Hh028, FisN_33Lh028, FisN_6Lh099, FisN_6Hh099, FisN_8Hh287, FisN_8Lh287, FisN_9Hh403, FisN_9Lh403, FisN_1Hh691, FisN_1Lh691